DTDP-L-rhamnose biosynthesis in Aquabacterium soli

Class: Carbohydrate biosynthesis. Proteins placed by automatic annotation (unreviewed entries).

Member: dTDP-4-dehydrorhamnose 3,5-epimerase (EC 5.1.3.13). Genes: rfbC (EIP75_21170, A0A426V617)
  dTDP-4-dehydro-6-deoxy-alpha-D-glucose = dTDP-4-dehydro-beta-L-rhamnose [RHEA:16969]
Member: dTDP-4-dehydrorhamnose reductase (EC 1.1.1.133). Genes: EIP75_21180 (A0A426V5W0)
  dTDP-beta-L-rhamnose + NADP(+) = dTDP-4-dehydro-beta-L-rhamnose + NADPH + H(+) [RHEA:21796]
